# Prdm4
Organism: Rattus norvegicus (translated from human by orthology)
Identifier: F1LPR7

Regulation collected from pathway and interaction resources:
- A0A0G2JSI8 regulates transcription of Prdm4 [HTRIdb; PMID 20610535]
- Binding partners, no direction known: Smad3 [HPRD, SPIKE; PMID 15231748, 16189514]